N-acetylmuramate degradation in Flagellimonas olearia

Class: Amino-sugar metabolism. Proteins placed by automatic annotation (unreviewed entries).

Member: N-acetylmuramic acid 6-phosphate etherase (EC 4.2.1.126). Genes: murQ (DN53_02745, A0A444VQR6)
  N-acetyl-D-muramate 6-phosphate + H2O = N-acetyl-D-glucosamine 6-phosphate + (R)-lactate [RHEA:26410]
